One subsystem of GAPFILLING (hanpo-GEM), a genome-scale metabolic model of Ogataea polymorpha: 14 reactions and 22 genes.

reaction | equation | compartment | EC | gene rule | PMID
alcohol dehydrogenase (glycerol, NADP) | D-glyceraldehyde + H+ + NADPH → glycerol + NADP(+) | cytoplasm | 1.1.1.-, 1.1.1.21 | Hanpo2_15351 or Hanpo2_15489 or Hanpo2_15624 or Hanpo2_16387 or Hanpo2_17038 or Hanpo2_81143 or Hanpo2_99946 | -
aldehyde dehydrogenase (2-methylbutanol, NADP) | 2-methylbutanal + H+ + NADPH → 2-methylbutanol + NADP(+) | cytoplasm | 1.1.1.-, 1.1.1.2 | Hanpo2_15351 or Hanpo2_15478 or Hanpo2_15480 or Hanpo2_15489 or Hanpo2_15624 or Hanpo2_16382 or Hanpo2_16387 or Hanpo2_16921 or Hanpo2_17038 or Hanpo2_81143 or Hanpo2_81378 or Hanpo2_99946 | -
aldehyde dehydrogenase (2-phenylethanol, NADP) | H+ + NADPH + phenylacetaldehyde → 2-phenylethanol + NADP(+) | cytoplasm | 1.1.1.2 | Hanpo2_15478 or Hanpo2_15480 or Hanpo2_16382 or Hanpo2_16921 or Hanpo2_81378 | -
aldehyde dehydrogenase (isoamyl alcohol, NADP) | 3-methylbutanal + H+ + NADPH → isoamylol + NADP(+) | cytoplasm | 1.1.1.2 | Hanpo2_15478 or Hanpo2_15480 or Hanpo2_16382 or Hanpo2_16921 or Hanpo2_81378 | -
aldehyde dehydrogenase (isobutyl alcohol, NADP) | H+ + isobutyraldehyde + NADPH → isobutanol + NADP(+) | cytoplasm | 1.1.1.2 | Hanpo2_15478 or Hanpo2_15480 or Hanpo2_16382 or Hanpo2_16921 or Hanpo2_81378 | -
arabinose reductase | H+ + L-arabinose + NADPH → L-arabinitol + NADP(+) | cytoplasm | 1.1.1.-, 1.1.1.21 | Hanpo2_15351 or Hanpo2_15489 or Hanpo2_15624 or Hanpo2_16387 or Hanpo2_17038 or Hanpo2_81143 or Hanpo2_99946 | -
D-sorbitol dehydrogenase (D-fructose producing) | D-glucitol + NAD → D-fructose + H+ + NADH | cytoplasm | 1.1.1.14 | Hanpo2_103565 or Hanpo2_23093 or Hanpo2_25373 or Hanpo2_83217 | -
L-lactaldehyde:NADP+ 1-oxidoreductase | H+ + methylglyoxal + NADPH → (S)-lactaldehyde + NADP(+) | cytoplasm | 1.1.1.-, 1.1.1.21, 1.1.1.265, 1.1.1.283 | Hanpo2_15351 or Hanpo2_15489 or Hanpo2_15624 or Hanpo2_16387 or Hanpo2_17034 or Hanpo2_17038 or Hanpo2_49168 or Hanpo2_81143 or Hanpo2_86569 or Hanpo2_99946 | -
L-sorbitol dehydrogenase (L-sorbose-producing) | L-glucitol + NAD → H+ + L-sorbose + NADH | cytoplasm | 1.1.1.14 | Hanpo2_103565 or Hanpo2_23093 or Hanpo2_25373 or Hanpo2_83217 | -
ribulose 5-phosphate 3-epimerase | D-ribulose 5-phosphate ⇌ D-xylulose 5-phosphate | cytoplasm | 5.1.3.1 | Hanpo2_48948 | -
UTP-glucose-1-phosphate uridylyltransferase | D-glucose 1-phosphate + H+ + UTP ⇌ diphosphate + UDP-D-glucose | cytoplasm | 2.7.7.9 | Hanpo2_17354 | -
xylose reductase | D-xylose + H+ + NADPH → NADP(+) + xylitol | cytoplasm | 1.1.1.-, 1.1.1.21 | Hanpo2_15351 or Hanpo2_15489 or Hanpo2_15624 or Hanpo2_16387 or Hanpo2_17038 or Hanpo2_81143 or Hanpo2_99946 | -
xylitol dehydrogenase (D-xyulose-forming) | NAD + xylitol → D-xylulose + H+ + NADH | cytoplasm | 1.1.1.9 | Hanpo2_103565 or Hanpo2_23093 or Hanpo2_25373 or Hanpo2_83217 | -
xylulokinase | ATP + D-xylulose → ADP + D-xylulose 5-phosphate + H+ | cytoplasm | 2.7.1.17 | Hanpo2_15514 | -

Genes: Hanpo2_15351, Hanpo2_15489, Hanpo2_15624, Hanpo2_16387, Hanpo2_17038, Hanpo2_81143, Hanpo2_99946, Hanpo2_15478, Hanpo2_15480, Hanpo2_16382, Hanpo2_16921, Hanpo2_81378, Hanpo2_103565, Hanpo2_23093, Hanpo2_25373, Hanpo2_83217, Hanpo2_17034, Hanpo2_49168, Hanpo2_86569, Hanpo2_48948, Hanpo2_17354, Hanpo2_15514

Subsystem: Pentose and glucuronate interconversions